Tenacibaculum vairaonense 190524A02b
====================================

Carbohydrate-active enzymes of this genome, by CAZy family (locus or protein name [GenBank protein]).
Taxonomy ID: 3137860
Lineage: cellular organisms; Bacteria; Pseudomonadati; FCB group; Bacteroidota/Chlorobiota group; Bacteroidota; Flavobacteriia; Flavobacteriales; Flavobacteriaceae; Tenacibaculum
Glycoside Hydrolases (GH) in 33 proteins; GlycosylTransferases (GT) in 42 proteins; Carbohydrate Esterases (CE) in 3 proteins; Auxiliary Activitys (AA) in 1 proteins; Carbohydrate-Binding Modules (CBM) in 22 proteins

GH2 (1): T190524A02B_1383 (LacZ) [CAL2082759.1]
GH3 (2): T190524A02B_0348 [CAL2076947.1]; T190524A02B_2946 (BglX) [CAL2091079.1]
GH5 (2): T190524A02B_0285 [CAL2076587.1]; T190524A02B_1342 [CAL2082551.1]
GH18 (4): T190524A02B_0935 [CAL2080223.1]; T190524A02B_3005 [CAL2091335.1]; T190524A02B_4200 [CAL2095888.1]; T190524A02B_3938 [CAL2095420.1]
GH18+CBM5 (1): T190524A02B_1619 [CAL2084098.1]
GH18+CBM5+CBM73+GH18 (1): T190524A02B_0668 [CAL2078775.1]
GH19+CBM5+CBM5 (1): T190524A02B_1698 [CAL2084528.1]
GH20 (2): T190524A02B_2530 [CAL2089140.1]; T190524A02B_2317 [CAL2088094.1]
GH23 (1): T190524A02B_1218 [CAL2081839.1]
GH23+CBM50+CBM50 (1): T190524A02B_3092 (MltD) [CAL2091778.1]
GH25 (1): T190524A02B_1329 (fragment) [CAL2082477.1]
GH26 (1): T190524A02B_3765 [CAL2095050.1]
GH31 (1): T190524A02B_1961 [CAL2086070.1]
GH36 (1): T190524A02B_1393 [CAL2082814.1]
GH63 (1): T190524A02B_1386 [CAL2082778.1]
GH73+CBM50 (1): T190524A02B_0037 [CAL2075120.1]
GH89 (1): T190524A02B_1391 (NglA) [CAL2082808.1]
GH97 (1): T190524A02B_1394 [CAL2082820.1]
GH108 (1): T190524A02B_4003 [CAL2095550.1]
GH109 (1): T190524A02B_1918 [CAL2085816.1]
GH113 (1): T190524A02B_2734 [CAL2090124.1]
GH171 (1): T190524A02B_0706 [CAL2078995.1]
GHnc (1): T190524A02B_0620 [CAL2078505.1]
GT1 (1): T190524A02B_4277 [CAL2095965.1]
GT2 (14): T190524A02B_1036 [CAL2080778.1]; T190524A02B_0701 [CAL2078965.1]; T190524A02B_1723 [CAL2084671.1]; T190524A02B_1763 [CAL2084900.1]; T190524A02B_3817 [CAL2095176.1]; T190524A02B_2739 [CAL2090150.1]; T190524A02B_0696 [CAL2078935.1]; T190524A02B_2366 [CAL2088387.1]; T190524A02B_1339 [CAL2082533.1]; T190524A02B_1070 [CAL2080972.1]; T190524A02B_3271 (PpM) [CAL2092656.1]; T190524A02B_1771 (fragment) [CAL2084948.1]; T190524A02B_2864 [CAL2090764.1]; T190524A02B_2740 [CAL2090155.1]
GT4 (10): T190524A02B_0697 [CAL2078941.1]; T190524A02B_2362 [CAL2088367.1]; T190524A02B_2866 [CAL2090774.1]; T190524A02B_2869 [CAL2090787.1]; T190524A02B_2356 [CAL2088330.1]; T190524A02B_0359 [CAL2077009.1]; T190524A02B_1435 (BshA) [CAL2083061.1]; T190524A02B_2361 [CAL2088361.1]; T190524A02B_0590 [CAL2078347.1]; T190524A02B_0699 [CAL2078953.1]
GT5 (2): T190524A02B_1958 (GlgA) [CAL2086052.1]; T190524A02B_3183 (fragment) [CAL2092221.1]
GT8 (1): T190524A02B_0702 [CAL2078971.1]
GT9 (1): T190524A02B_3231 (fragment) [CAL2092454.1]
GT11 (1): T190524A02B_3816 [CAL2095174.1]
GT19 (1): T190524A02B_2513 (LpxB) [CAL2089054.1]
GT28 (1): T190524A02B_2425 (MurG) [CAL2088714.1]
GT30 (1): T190524A02B_3634 [CAL2094489.1]
GT51 (2): T190524A02B_0764 [CAL2079296.1]; T190524A02B_3087 [CAL2091752.1]
GT119 (2): T190524A02B_2471 [CAL2088916.1]; T190524A02B_2426 [CAL2088720.1]
GTnc (5): T190524A02B_0588 [CAL2078335.1]; T190524A02B_1628 [CAL2084153.1]; T190524A02B_1042 [CAL2080808.1]; T190524A02B_0360 [CAL2077015.1]; T190524A02B_3904 [CAL2095351.1]
CE4 (1): T190524A02B_2576 [CAL2089363.1]
CE11 (1): T190524A02B_1129 (Lpxc/fabZ) [CAL2081316.1]
CE14 (1): T190524A02B_0404 [CAL2077285.1]
AA10+CBM5 (1): T190524A02B_0214 [CAL2076188.1]
CBM5+CBM5 (6): T190524A02B_1403 [CAL2082871.1]; T190524A02B_1404 [CAL2082877.1]; T190524A02B_1407 [CAL2082893.1]; T190524A02B_1405 [CAL2082882.1]; T190524A02B_1406 [CAL2082888.1]; T190524A02B_1408 [CAL2082900.1]
CBM5+GH18 (1): T190524A02B_1696 [CAL2084515.1]
CBM5+GHnc+CBM5+CBM5 (1): T190524A02B_1697 [CAL2084522.1]
CBM48+GH13 (1): T190524A02B_1960 (GlgB) [CAL2086064.1]
CBM50 (2): T190524A02B_3510 [CAL2093851.1]; T190524A02B_3571 (KbP) [CAL2094169.1]
CBM50+CBM50 (1): T190524A02B_0669 [CAL2078781.1]
CBM102 (1): T190524A02B_1746 [CAL2084802.1]
CBM102+CBM102 (1): T190524A02B_2950 [CAL2091088.1]
CBM103+GH16 (1): T190524A02B_2949 [CAL2091084.1]